Auxin transport

Organism: Oryza minuta
Source: Plant Reactome R-OMI-8868860; GO: auxin transport (GO:0060918)

Inferred computationally, by protein orthology, from the curated rice pathway; names of forms and residue numbers follow that pathway's proteins.

Parent pathway: Hormone signaling, transport, and metabolism
Sub-pathways:
- Polar auxin transport

Genes (sub-pathways included) (5): MiLcomp132557_c0_seq1, MiLcomp132557_c0_seq2, MiLcomp140302_c0_seq1, MiLcomp140302_c0_seq2, MiLcomp140618_c0_seq1